Threonine and Lysine Metabolism in Thermobaculum terrenum ATCC BAA 798
Subsystem of EMBL GEMs Thermobaculum terrenum ATCC BAA 798, a genome-scale metabolic model of Thermobaculum terrenum ATCC BAA 798. It holds 9 reactions and 8 genes.
The model file names no subsystems; reactions are grouped by the subsystem or pathway that their identifiers have in BiGG, VMH, KEGG or MetaCyc, so a group may be only a fragment of its pathway.

1. Aspartate kinase (ASPK), EC 2.7.2.4
   L-Aspartate + ATP ⇌ 4-Phospho-L-aspartate + ADP  (cytosol)
   Genes: WP_012874795.1 or WP_012874796.1

2. L-allo-threonine dehydrogenase (ATHRDHr), EC 1.1.1.381
   L-Allo-threonine + Nicotinamide adenine dinucleotide phosphate ⇌ L-2-Amino-3-oxobutanoate + H+ + Nicotinamide adenine dinucleotide phosphate - reduced  (cytosol)

3. Diaminopimelate decarboxylase (DAPDC), EC 4.1.1.20
   Meso-2,6-Diaminoheptanedioate + H+ → CO2 + L-Lysine  (cytosol)
   Genes: WP_083768778.1

4. Homoserine dehydrogenase (NADPH) (HSDy), EC 1.1.1.3
   L-Homoserine + Nicotinamide adenine dinucleotide phosphate ⇌ L-Aspartate 4-semialdehyde + H+ + Nicotinamide adenine dinucleotide phosphate - reduced  (cytosol)
   Genes: WP_012874796.1

5. Homoserine kinase (HSK), EC 2.7.1.39
   ATP + L-Homoserine → ADP + H+ + O-Phospho-L-homoserine  (cytosol)
   Genes: WP_012874075.1

6. Threonine synthase (THRS), EC 4.2.3.1
   H2O + O-Phospho-L-homoserine → Phosphate + L-Threonine  (cytosol)
   Genes: WP_012874076.1

7. Succinyl-diaminopimelate desuccinylase (SDPDS), EC 3.5.1.18
   H2O + N-Succinyl-LL-2,6-diaminoheptanedioate → LL-2,6-Diaminoheptanedioate + Succinate  (cytosol)
   Genes: WP_012874212.1

8. Succinyldiaminopimelate transaminase (SDPTA), EC 2.6.1.17
   2-Oxoglutarate + N-Succinyl-LL-2,6-diaminoheptanedioate ⇌ L-Glutamate + N-Succinyl-2-L-amino-6-oxoheptanedioate  (cytosol)
   Genes: WP_083768903.1

9. Tetrahydrodipicolinate succinylase (THDPS), EC 2.3.1.117
   H2O + Succinyl-CoA + 2,3,4,5-Tetrahydrodipicolinate → Coenzyme A + N-Succinyl-2-L-amino-6-oxoheptanedioate  (cytosol)
   Genes: WP_049823085.1

Genes: WP_012874795.1, WP_012874796.1, WP_083768778.1, WP_012874075.1, WP_012874212.1, WP_083768903.1, WP_049823085.1, WP_012874076.1